Lipid metabolism > lipid degradation > phospholipase activities > phospholipase A2 activities > phospholipase A2 (pPLA2-III)
Zoysia japonica ssp. nagirizaki, MapMan bin assignment (PLAZA 5.0)

Identifier: 5.7.2.2.4
Parent bin: Lipid metabolism > lipid degradation > phospholipase activities > phospholipase A2 activities

Genes assigned to this bin (6):
Zjn_sc00003.1.g06130.1.am.mk Zjn_sc00019.1.g02900.1.sm.mk Zjn_sc00019.1.g02930.1.am.mk Zjn_sc00065.1.g01480.1.am.mk Zjn_sc00065.1.g01500.1.sm.mk Zjn_sc05399.1.g00010.1.am.mk
